Protein biosynthesis > organelle machinery > plastidial ribosome > plastidial ribosome-associated proteins > ribosome biogenesis GTPase (RgbA)
Ceratophyllum demersum, MapMan bin assignment (PLAZA 5.0)

Identifier: 17.7.2.3.7
Parent bin: Protein biosynthesis > organelle machinery > plastidial ribosome > plastidial ribosome-associated proteins

Genes assigned to this bin (1):
- CDE08G1556
